Receptor: CG11703
Organism: Drosophila melanogaster

Ligands in cell-cell communication lists:
- BthD (Selenoprotein BthD): listed by FlyPhoneDB2; other; low rank; prediction